A KEGG organism pathway
Organism: Gordonia insulae (Prokaryotes > Bacteria > Actinomycetota > Gordonia)
Derived from the reference map by orthology, which does not show that the pathway is active here.

[Reaction sequence 1]
1) Acetyl-CoA => Malonyl-CoA. ATP + Acetyl-CoA + HCO3- <=> ADP + Orthophosphate + Malonyl-CoA (R00742, EC 6.4.1.2). Catalysed by acetyl-CoA/propionyl-CoA/long-chain acyl-CoA carboxylase, biotin carboxylase, biotin carboxyl carrier protein: accA1_2 (D7316_01437); acetyl-CoA/propionyl-CoA carboxylase carboxyl transferase subunit: accD6 (D7316_00149).
2) Malonyl-CoA + Acyl-carrier protein => Malonyl-[acyl-carrier protein]. Malonyl-CoA + Acyl-carrier protein <=> CoA + Malonyl-[acyl-carrier protein] (R01626, EC 2.3.1.39, 2.3.1.-). Catalysed by [acyl-carrier-protein] S-malonyltransferase: fabD (D7316_00152); fatty acid synthase, bacteria type: fabY (D7316_00507).
3) Long-chain acyl-CoA + Malonyl-[acyl-carrier protein] => Long-chain 3-oxoacyl-[acyl-carrier protein]. Long-chain acyl-CoA + Malonyl-[acyl-carrier protein] <=> Long-chain 3-oxoacyl-[acyl-carrier protein] + CoA + CO2 (R13257, EC 2.3.1.301). Catalysed by mycobacterial beta-ketoacyl-[acyl-carrier protein] synthase III: fabH_2 (D7316_01743).
4) From the product of step 2: Long-chain acyl-[acyl-carrier protein] + Malonyl-[acyl-carrier protein] => Long-chain 3-oxoacyl-[acyl-carrier protein]. Long-chain acyl-[acyl-carrier protein] + Malonyl-[acyl-carrier protein] <=> Long-chain 3-oxoacyl-[acyl-carrier protein] + CO2 + Acyl-carrier protein (R13258, EC 2.3.1.293). Catalysed by meromycolic acid 3-oxoacyl-[acyl-carrier protein] synthase I: kasA (D7316_00150).
5) Long-chain 3-oxoacyl-[acyl-carrier protein] => Long-chain (3R)-3-hydroxyacyl-[acyl-carrier protein]. Long-chain (3R)-3-hydroxyacyl-[acyl-carrier protein] + NADP+ <=> Long-chain 3-oxoacyl-[acyl-carrier protein] + NADPH + H+ (R13259, EC 1.1.1.-). Catalysed by meromycolic acid 3-oxoacyl-[acyl-carrier protein] reductase: fabG1_1 (D7316_00937).
6) Long-chain (3R)-3-hydroxyacyl-[acyl-carrier protein] => Long-chain trans-2-enoyl-[acyl-carrier protein]. Long-chain (3R)-3-hydroxyacyl-[acyl-carrier protein] <=> Long-chain trans-2-enoyl-[acyl-carrier protein] + H2O (R13260, EC 4.2.1.-). Catalysed by meromycolic acid (3R)-3-hydroxyacyl-[acyl-carrier protein] dehydratase HadAB: D7316_03992, phaJ (D7316_04775).
7) Long-chain trans-2-enoyl-[acyl-carrier protein] => Long-chain acyl-[acyl-carrier protein]. Long-chain acyl-[acyl-carrier protein] + NAD+ <=> Long-chain trans-2-enoyl-[acyl-carrier protein] + NADH + H+ (R13261, EC 1.3.1.118). Catalysed by meromycolic acid enoyl-[acyl-carrier protein] reductase: inhA (D7316_00938).
8) From the product of step 2: Very-long-chain acyl-[acyl-carrier protein] + Malonyl-[acyl-carrier protein] => Very-long-chain 3-oxoacyl-[acyl-carrier protein]. Very-long-chain acyl-[acyl-carrier protein] + Malonyl-[acyl-carrier protein] <=> Very-long-chain 3-oxoacyl-[acyl-carrier protein] + CO2 + Acyl-carrier protein (R13262, EC 2.3.1.293). Catalysed by meromycolic acid 3-oxoacyl-[acyl-carrier protein] synthase I: kasA.
9) Very-long-chain 3-oxoacyl-[acyl-carrier protein] => Very-long-chain (3R)-3-hydroxyacyl-[acyl-carrier protein]. Very-long-chain (3R)-3-hydroxyacyl-[acyl-carrier protein] + NADP+ <=> Very-long-chain 3-oxoacyl-[acyl-carrier protein] + NADPH + H+ (R13263, EC 1.1.1.-). Catalysed by meromycolic acid 3-oxoacyl-[acyl-carrier protein] reductase: fabG1_1.
10) Very-long-chain (3R)-3-hydroxyacyl-[acyl-carrier protein] => Very-long-chain trans-2-enoyl-[acyl-carrier protein]. Very-long-chain (3R)-3-hydroxyacyl-[acyl-carrier protein] <=> Very-long-chain trans-2-enoyl-[acyl-carrier protein] + H2O (R13264, EC 4.2.1.-). Catalysed by meromycolic acid (3R)-3-hydroxyacyl-[acyl-carrier protein] dehydratase HadAB: D7316_03992, phaJ.
11) Very-long-chain trans-2-enoyl-[acyl-carrier protein] => Very-long-chain acyl-[acyl-carrier protein]. Very-long-chain acyl-[acyl-carrier protein] + NAD+ <=> Very-long-chain trans-2-enoyl-[acyl-carrier protein] + NADH + H+ (R13265, EC 1.3.1.118). Catalysed by meromycolic acid enoyl-[acyl-carrier protein] reductase: inhA.
12) From the product of step 2: Ultra-long-chain mono-unsaturated acyl-[acyl-carrier protein] + Malonyl-[acyl-carrier protein] => Ultra-long-chain mono-unsaturated 3-oxo-fatty acyl-[acyl-carrier protein]. Ultra-long-chain mono-unsaturated acyl-[acyl-carrier protein] + Malonyl-[acyl-carrier protein] <=> Ultra-long-chain mono-unsaturated 3-oxo-fatty acyl-[acyl-carrier protein] + CO2 + Acyl-carrier protein (R13266, EC 2.3.1.293). Catalysed by meromycolic acid 3-oxoacyl-[acyl-carrier protein] synthase I: kasA.
13) Ultra-long-chain mono-unsaturated 3-oxo-fatty acyl-[acyl-carrier protein] => Ultra-long-chain mono-unsaturated (3R)-3-hydroxyacyl-[acyl-carrier protein]. Ultra-long-chain mono-unsaturated (3R)-3-hydroxyacyl-[acyl-carrier protein] + NADP+ <=> Ultra-long-chain mono-unsaturated 3-oxo-fatty acyl-[acyl-carrier protein] + NADPH + H+ (R13267, EC 1.1.1.-). Catalysed by meromycolic acid 3-oxoacyl-[acyl-carrier protein] reductase: fabG1_1.
14) Ultra-long-chain mono-unsaturated (3R)-3-hydroxyacyl-[acyl-carrier protein] => Ultra-long-chain mono-unsaturated trans-2-enoyl-[acyl-carrier protein]. Ultra-long-chain mono-unsaturated (3R)-3-hydroxyacyl-[acyl-carrier protein] <=> Ultra-long-chain mono-unsaturated trans-2-enoyl-[acyl-carrier protein] + H2O (R13268, EC 4.2.1.-). Catalysed by meromycolic acid (3R)-3-hydroxyacyl-[acyl-carrier protein] dehydratase HadAB: D7316_03992, phaJ.
15) Ultra-long-chain mono-unsaturated trans-2-enoyl-[acyl-carrier protein] => Ultra-long-chain mono-unsaturated acyl-[acyl-carrier protein]. Ultra-long-chain mono-unsaturated acyl-[acyl-carrier protein] + NAD+ <=> Ultra-long-chain mono-unsaturated trans-2-enoyl-[acyl-carrier protein] + NADH + H+ (R13269, EC 1.3.1.118). Catalysed by meromycolic acid enoyl-[acyl-carrier protein] reductase: inhA.

[Reaction sequence 2]
1) Very-long-chain acyl-CoA => Very-long-chain alpha-carboxyacyl-CoA. ATP + Very-long-chain acyl-CoA + HCO3- <=> ADP + Orthophosphate + Very-long-chain alpha-carboxyacyl-CoA (R13256, EC 6.4.1.-). Catalysed by acetyl-CoA/propionyl-CoA/long-chain acyl-CoA carboxylase, biotin carboxylase, biotin carboxyl carrier protein: accA1_2; long-chain acyl-CoA carboxylase carboxyl transferase subunit: accD5_2 (D7316_03450), accD5_3 (D7316_04680); propionyl-CoA/long-chain acyl-CoA carboxylase carboxyl transferase subunit: accD5_1 (D7316_01426); acyl-CoA carboxylase epsilon subunit: D7316_01427.
2) New starting compound: Meromycolic acid => Meromycoloyl-[acp Pks13]. ATP + Meromycolic acid + Acyl-carrier protein <=> AMP + Diphosphate + Meromycoloyl-[acp Pks13] (R13274, EC 6.2.1.-). Catalysed by fatty acyl-AMP ligase FadD32: D7316_03452.
3) Meromycoloyl-[acp Pks13] + Very-long-chain alpha-carboxyacyl-CoA + alpha,alpha-Trehalose => Trehalose mycolic-beta-ketoester. Meromycoloyl-[acp] + Very-long-chain alpha-carboxyacyl-CoA + alpha,alpha-Trehalose <=> Trehalose mycolic-beta-ketoester + CoA + CO2 + Acyl-carrier protein (R13275). Catalysed by polyketide synthase 13: ppsA_2 (D7316_03451).
4) Trehalose mycolic-beta-ketoester => Trehalose monomycolate. Trehalose monomycolate + NADP+ <=> Trehalose mycolic-beta-ketoester + NADPH + H+ (R13276). Catalysed by mycolic acid reductase: isfD (D7316_00525).
5) Trehalose monomycolate => Trehalose dimycolate. 2 Trehalose monomycolate <=> alpha,alpha-Trehalose + Trehalose dimycolate (R13277, EC 2.3.1.122). Catalysed by diacylglycerol O-acyltransferase / trehalose O-mycolyltransferase / mycolyltransferase Ag85: fbpC_2 (D7316_03458), fbpB_3 (D7316_04906).
6) From the product of step 4: Trehalose monomycolate => mAGP. Trehalose monomycolate + AGP <=> alpha,alpha-Trehalose + mAGP (R13278, EC 2.3.1.-). Catalysed by diacylglycerol O-acyltransferase / trehalose O-mycolyltransferase / mycolyltransferase Ag85: fbpC_2, fbpB_3.
7) From the product of step 4: Trehalose monomycolate + D-Glucose => Glucose monomycolate. Trehalose monomycolate + D-Glucose <=> alpha,alpha-Trehalose + Glucose monomycolate (R13280, EC 2.3.1.-). Catalysed by diacylglycerol O-acyltransferase / trehalose O-mycolyltransferase / mycolyltransferase Ag85: fbpC_2, fbpB_3.

[Reaction sequence 3 (genes listed for only part of it)]
1) Acetyl-CoA => Malonyl-CoA. Reaction R00742 (accA1_2, accD6), as in step 1 of reaction sequence 1.
2) Malonyl-CoA + Acyl-carrier protein => Malonyl-[acyl-carrier protein]. Reaction R01626 (fabD, fabY), as in step 2 of reaction sequence 1.
3) Long-chain acyl-CoA + Malonyl-[acyl-carrier protein] => Long-chain 3-oxoacyl-[acyl-carrier protein]. Reaction R13257 (fabH_2), as in step 3 of reaction sequence 1.
4) From the product of step 2: Long-chain acyl-[acyl-carrier protein] + Malonyl-[acyl-carrier protein] => Long-chain 3-oxoacyl-[acyl-carrier protein]. Reaction R13258 (kasA), as in step 4 of reaction sequence 1.
5) Long-chain 3-oxoacyl-[acyl-carrier protein] => Long-chain (3R)-3-hydroxyacyl-[acyl-carrier protein]. Reaction R13259 (fabG1_1), as in step 5 of reaction sequence 1.
6) Long-chain (3R)-3-hydroxyacyl-[acyl-carrier protein] => Long-chain trans-2-enoyl-[acyl-carrier protein]. Reaction R13260 (D7316_03992, phaJ), as in step 6 of reaction sequence 1.
7) Long-chain trans-2-enoyl-[acyl-carrier protein] => Long-chain acyl-[acyl-carrier protein]. Reaction R13261 (inhA), as in step 7 of reaction sequence 1.
8) From the product of step 2: Very-long-chain acyl-[acyl-carrier protein] + Malonyl-[acyl-carrier protein] => Very-long-chain 3-oxoacyl-[acyl-carrier protein]. Reaction R13262 (kasA), as in step 8 of reaction sequence 1.
9) Very-long-chain 3-oxoacyl-[acyl-carrier protein] => Very-long-chain (3R)-3-hydroxyacyl-[acyl-carrier protein]. Reaction R13263 (fabG1_1), as in step 9 of reaction sequence 1.
10) Very-long-chain (3R)-3-hydroxyacyl-[acyl-carrier protein] => Very-long-chain trans-2-enoyl-[acyl-carrier protein]. Reaction R13264 (D7316_03992, phaJ), as in step 10 of reaction sequence 1.
11) Very-long-chain trans-2-enoyl-[acyl-carrier protein] => Very-long-chain acyl-[acyl-carrier protein]. Reaction R13265 (inhA), as in step 11 of reaction sequence 1.
12) From the product of step 2: Ultra-long-chain mono-unsaturated acyl-[acyl-carrier protein] + Malonyl-[acyl-carrier protein] => Ultra-long-chain mono-unsaturated 3-oxo-fatty acyl-[acyl-carrier protein]. Reaction R13266 (kasA), as in step 12 of reaction sequence 1.
13) Ultra-long-chain mono-unsaturated 3-oxo-fatty acyl-[acyl-carrier protein] => Ultra-long-chain mono-unsaturated (3R)-3-hydroxyacyl-[acyl-carrier protein]. Reaction R13267 (fabG1_1), as in step 13 of reaction sequence 1.
14) Ultra-long-chain mono-unsaturated (3R)-3-hydroxyacyl-[acyl-carrier protein] => Ultra-long-chain mono-unsaturated trans-2-enoyl-[acyl-carrier protein]. Reaction R13268 (D7316_03992, phaJ), as in step 14 of reaction sequence 1.
15) Ultra-long-chain mono-unsaturated trans-2-enoyl-[acyl-carrier protein] => Ultra-long-chain mono-unsaturated acyl-[acyl-carrier protein]. Reaction R13269 (inhA), as in step 15 of reaction sequence 1.
16) From the product of step 2: Ultra-long-chain di-unsaturated acyl-[acyl-carrier protein] + Malonyl-[acyl-carrier protein] => Ultra-long-chain di-unsaturated 3-oxo-fatty acyl-[acyl-carrier protein]. Reaction R13270. No gene is listed for this step.
17) Ultra-long-chain di-unsaturated 3-oxo-fatty acyl-[acyl-carrier protein] => Ultra-long-chain di-unsaturated (3R)-3-hydroxyacyl-[acyl-carrier protein]. Ultra-long-chain di-unsaturated (3R)-3-hydroxyacyl-[acyl-carrier protein] + NADP+ <=> Ultra-long-chain di-unsaturated 3-oxo-fatty acyl-[acyl-carrier protein] + NADPH + H+ (R13271, EC 1.1.1.-). Catalysed by meromycolic acid 3-oxoacyl-[acyl-carrier protein] reductase: fabG1_1.
18) Ultra-long-chain di-unsaturated (3R)-3-hydroxyacyl-[acyl-carrier protein] => Ultra-long-chain di-unsaturated trans-2-enoyl-[acyl-carrier protein]. Reaction R13272. No gene is listed for this step.
19) Ultra-long-chain di-unsaturated trans-2-enoyl-[acyl-carrier protein] => Ultra-long-chain di-unsaturated acyl-[acyl-carrier protein]. Ultra-long-chain di-unsaturated acyl-[acyl-carrier protein] + NAD+ <=> Ultra-long-chain di-unsaturated trans-2-enoyl-[acyl-carrier protein] + NADH + H+ (R13273, EC 1.3.1.118). Catalysed by meromycolic acid enoyl-[acyl-carrier protein] reductase: inhA.

[Further reactions]
  Apo-[acyl-carrier protein] => Acyl-carrier protein. CoA + Apo-[acyl-carrier protein] <=> Adenosine 3',5'-bisphosphate + Acyl-carrier protein (R01625, EC 2.7.8.7). Catalysed by holo-[acyl-carrier protein] synthase: acpS (D7316_00508); enterobactin synthetase component D / holo-[acyl-carrier protein] synthase: npt (D7316_00677).

[Other genes on the map]
  acpM (D7316_00151): Meromycolate extension acyl carrier protein [K02078]
  acpP (D7316_03169): Acyl carrier protein [K02078]
  desA1_1 (D7316_00659): Putative acyl-[acyl-carrier-protein] desaturase DesA1 [K03921; EC 1.14.19.2, 1.14.19.11, 1.14.19.26]
  desA1_2 (D7316_01574): Putative acyl-[acyl-carrier-protein] desaturase DesA1 [K03921; EC 1.14.19.2, 1.14.19.11, 1.14.19.26]
  desA1_3 (D7316_02295): Putative acyl-[acyl-carrier-protein] desaturase DesA1 [K03921; EC 1.14.19.2, 1.14.19.11, 1.14.19.26]

The pathway described above: Mycolic acid biosynthesis - Gordonia insulae
KEGG pathway gom00074
Class: Metabolism > Lipid metabolism

[Modules complete in this genome]
  Mycolic acid biosynthesis, meromycolic acid + alpha-carboxyacyl-CoA + trehalose => TMM => TDM/mAGP/GMM (M00887)
  Meromycolic acid biosynthesis, initiation and elongation FAS II (KasA) (M00885)
